9785 (GEMsforTrophicLevels): Fatty acid oxidation (part 2 of 3)
Organism: Loxodonta africana
524 reactions and 73 genes.

- CoA + FAD + H2O + lauroyl-CoA + NAD+ => acetyl-CoA + decanoyl-CoA + FADH2 + H+ + NADH in the mitochondria. Fatty Acid Beta Oxidation (C12->C10), Mitochondrial, encoded by ACADM and HADH and ECHS1 and ACAA2. PMID 20195903, 20490924.
- decanoyl-CoA + NADP+ <=> (2E)-decenoyl-CoA + H+ + NADPH in the mitochondria. Trans-Dec-2-Enoyl Coenzyme A Reductase (EC 1.3.1.38), encoded by PECR or MECR. PMID 12654921.
- (2E)-decenoyl-CoA + CoA + H2O + NAD+ => acetyl-CoA + H+ + NADH + octanoyl-CoA in the mitochondria. Fatty Acid Beta Oxidation (C10:1->C8), Mitochondrial, encoded by HADH and ECHS1 and ACAA2. PMID 20195903, 20490924.
- decanoyl-CoA + ubiquinone => (2E)-decenoyl-CoA + ubiquinol in the mitochondria. Acyl-CoA Oxidase (EC 1.3.3.6), encoded by ACOX1 or ACOX3. PMID 17603022, 1774065, 3597357, 6240978, 7876265.
- decanoyl-CoA + FAD + H2O => (S)-hydroxydecanoyl-CoA + FADH2 in the mitochondria. Fatty Acid Beta Oxidation (C10->Ohc10), Mitochondrial, encoded by ACADM and ECHS1. PMID 1730577, 1912723, 7318031.
- (S)-hydroxydecanoyl-CoA [mitochondria] <=> (S)-hydroxydecanoyl-CoA [cytosol]. Transport of (S)-3-Hydroxydecanoyl Coenzyme A from Mitochondria into the Cytosol, encoded by DBI. PMID 20511713, 11859412, 16908521, 8001684.
- CoA + decanoyl-CoA + FAD + H2O + NAD+ => acetyl-CoA + FADH2 + H+ + NADH + octanoyl-CoA in the mitochondria. Fatty Acid Beta Oxidation (C10->C8), Mitochondrial, encoded by ACADM and HADH and ECHS1 and ACAA2. PMID 20195903, 20490924.
- FAD + H2O + lauroyl-CoA => (S)-3-hydroxydodecanoyl-CoA + FADH2 in the mitochondria. Fatty Acid Beta Oxidation (C12->Ohc12), Mitochondrial, encoded by ACADM and ECHS1. PMID 1730577.
- (S)-3-hydroxydodecanoyl-CoA [mitochondria] <=> (S)-3-hydroxydodecanoyl-CoA [cytosol]. Transport of (S)-3-Hydroxydodecanoyl Coenzyme A from Mitochondria into the Cytosol, encoded by DBI. PMID 20511713, 11859412, 16908521, 8001684.
- FAD + H2O + myristoyl-CoA => (S)-3-hydroxytetradecanoyl-CoA + FADH2 in the mitochondria. Fatty Acid Beta Oxidation (C14->C14Oh), Mitochondrial, encoded by HADHA and ACADVL. PMID 11427448.
- (S)-3-hydroxytetradecanoyl-CoA [mitochondria] <=> (S)-3-hydroxytetradecanoyl-CoA [cytosol]. Transport of (S)-3-Hydroxytetradecanoyl Coenzyme A from Mitochondria into the Cytosol, encoded by DBI. PMID 20511713, 11859412, 16908521, 8001684.
- FAD + H2O + palmitoyl-CoA => FADH2 + 3-Hydroxyhexadecanoyl Coenzyme A in the mitochondria. Fatty Acid Beta Oxidation (C16->C16Oh), Mitochondrial, encoded by HADHA and ACADVL. PMID 9510849.
- 3-Hydroxyhexadecanoyl Coenzyme A [mitochondria] <=> 3-Hydroxyhexadecanoyl Coenzyme A [cytosol]. Transport of 3-Hydroxyhexadecanoylcoa from Mitochondria into the Cytosol, encoded by DBI. PMID 20511713, 11859412, 16908521, 8001684.
- FAD + H2O + stearoyl-CoA => FADH2 + (S)-3-Hydroxyoctadecanoyl Coenzyme A in the mitochondria. Fatty Acid Beta Oxidation (C18->C18Oh), Mitochondrial, encoded by HADHA and ACADVL. PMID 11751554.
- (S)-3-Hydroxyoctadecanoyl Coenzyme A [mitochondria] <=> (S)-3-Hydroxyoctadecanoyl Coenzyme A [cytosol]. Transport of (S)-3-Hydroxyoctadecanoyl Coenzyme A from Mitochondria into the Cytosol, encoded by DBI. PMID 20511713, 11859412, 16908521, 8001684.
- CoA + dihomo-gamma-linolenoyl-CoA + FAD + H2O + NAD+ => acetyl-CoA + FADH2 + gamma-linolenoyl-CoA + H+ + NADH in the mitochondria. Beta Oxidation of Fatty Acid (EC 4.2.1.74), encoded by ACADS or ACADM.
- 5 CoA + gamma-linolenoyl-CoA + 5 H2O + 5 NAD+ + 2 O2 => 5 acetyl-CoA + 5 H+ + 2 H2O2 + 5 NADH + octanoyl-CoA in the mitochondria. Beta Oxidation of Fatty Acid (EC 4.2.1.74), encoded by ACADS or ACADM.
- CoA + FAD + gamma-linolenoyl-CoA + H2O + NAD+ => acetyl-CoA + FADH2 + H+ + NADH + 4,7,10-Hexadecatrienoyl Coenzyme A in the mitochondria. Fatty Acid Beta Oxidation (C18:3->C16:3), Mitochondrial, encoded by HADHA and HADHB and ACADVL. PMID 20195903, 20490924.
- FAD + 4,7,10-Hexadecatrienoyl Coenzyme A => FADH2 + 2,4,7,10-Hexadecatetraenoyl Coenzyme A in the mitochondria. Fatty Acid Beta Oxidation (C16:3->C16:4), Mitochondrial, encoded by ACADVL.
- H+ + NADPH + 2,4,7,10-Hexadecatetraenoyl Coenzyme A => NADP+ + 3,7,10-Hexadecatrienoyl Coenzyme A in the mitochondria. Fatty Acid Beta Oxidation (C16:4->C16:3), Mitochondrial, encoded by DECR1. PMID 7818482.
- 3,7,10-Hexadecatrienoyl Coenzyme A => 2,7,10-Hexadecatrienoyl Coenzyme A in the mitochondria. Isomerization (C16:3), Mitochondrial, encoded by ECI1.
- CoA + H2O + NAD+ + 2,7,10-Hexadecatrienoyl Coenzyme A => acetyl-CoA + H+ + NADH + 5,8-Tetradecadienoyl Coenzyme A in the mitochondria. Fatty Acid Beta Oxidation (C16:3->C14:2), Mitochondrial, encoded by HADHA and HADHB. PMID 20195903, 20490924.
- CoA + FAD + H2O + NAD+ + 5,8-Tetradecadienoyl Coenzyme A => acetyl-CoA + FADH2 + H+ + NADH + 3,6-Dodecadienoyl Coenzyme A in the mitochondria. Fatty Acid Beta Oxidation (C14:2->C12:2), Mitochondrial, encoded by HADHA and HADHB and ACADVL. PMID 20195903, 20490924.
- 3,6-Dodecadienoyl Coenzyme A => 2,6-Dodecadienoyl Coenzyme A in the mitochondria. Isomerization (C12:2), Mitochondrial, encoded by ECI1.
- CoA + H2O + NAD+ + 2,6-Dodecadienoyl Coenzyme A => 4-cis-decenoyl-CoA + acetyl-CoA + H+ + NADH in the mitochondria. Fatty Acid Beta Oxidation (C12:2->C10:1), Mitochondrial, encoded by HADH and ECHS1 and ACAA2. PMID 20195903, 20490924.
- 4-cis-decenoyl-CoA + O2 => 2-trans-4-cis-decadienoyl-CoA + H2O2 in the mitochondria. Acyl Coenzyme A Oxidase (EC 1.3.3.6), encoded by ACOX1. PMID 11356164, 7775433.
- 2-trans-4-cis-decadienoyl-CoA + H+ + NADPH => NADP+ + trans-3-decenoyl-CoA in the mitochondria. Reduction (C10:2->C10:1), Mitochondrial, encoded by DECR1. PMID 7818482.
- (8Z,11Z,14Z,17Z)-eicosatetraenoyl-CoA + CoA + FAD + H2O + NAD+ => (6Z,9Z,12Z,15Z)-octadecatetraenoyl-CoA + acetyl-CoA + FADH2 + H+ + NADH in the mitochondria. Beta Oxidation Fatty Acid (EC 4.2.1.74), encoded by ACADS or ACADM.
- (6Z,9Z,12Z,15Z)-octadecatetraenoyl-CoA + 5 CoA + FAD + 5 H2O + 5 NAD+ => 5 acetyl-CoA + FADH2 + 5 H+ + 5 NADH + octanoyl-CoA in the mitochondria. Beta Oxidation of Fatty Acid (EC 4.2.1.74), encoded by ACADS or ACADM.
- (6Z,9Z,12Z,15Z)-octadecatetraenoyl-CoA + CoA + FAD + H2O + NAD+ => acetyl-CoA + FADH2 + H+ + NADH + 4,7,10,13-Hexadecatetraenoyl Coenzyme A in the mitochondria. Fatty Acid Beta Oxidation (C18:4->C16:4), Mitochondrial, encoded by HADHA and HADHB and ACADVL. PMID 20195903, 20490924.
- FAD + 4,7,10,13-Hexadecatetraenoyl Coenzyme A => FADH2 + 2,4,7,10,13-Hexadecapentaenoyl Coenzyme A in the mitochondria. Fatty Acid Beta Oxidation (C16:4->C16:5), Mitochondrial, encoded by ACADVL.
- H+ + NADPH + 2,4,7,10,13-Hexadecapentaenoyl Coenzyme A => NADP+ + 3,7,10,13-Hexadecatetraenoyl Coenzyme A in the mitochondria. Fatty Acid Beta Oxidation (C16:5->C16:4), Mitochondrial, encoded by DECR1. PMID 7818482.
- 3,7,10,13-Hexadecatetraenoyl Coenzyme A => 2,7,10,13-Hexadecatetraenoyl Coenzyme A in the mitochondria. Isomerization (C16:4), Mitochondrial, encoded by ECI1.
- CoA + H2O + NAD+ + 2,7,10,13-Hexadecatetraenoyl Coenzyme A => acetyl-CoA + H+ + NADH + 5,8,11-Tetradecatrienoyl Coenzyme A in the mitochondria. Fatty Acid Beta Oxidation (C16:4->C14:3), Mitochondrial, encoded by HADHA and HADHB. PMID 20195903, 20490924.
- (7Z,10Z,13Z,16Z)-docosatetraenoyl-CoA + CoA + FAD + H2O + NAD+ => acetyl-CoA + arachidonyl-CoA + FADH2 + H+ + NADH in the mitochondria. Beta Oxidation of Long Chain Fatty Acid (EC 4.2.1.74), encoded by ACADS or ACADM.
- arachidonyl-CoA + 9 CoA + 5 FAD + 9 H2O + 9 NAD+ => 10 acetyl-CoA + 5 FADH2 + 9 H+ + 9 NADH in the mitochondria. Beta Oxidation of Long Chain Fatty Acid (EC 1.3.99.3), encoded by ACADS or ACADM. PMID 2565344, 3035565.
- arachidonyl-CoA + O2 => 2-trans-cis,cis,cis,cis-4,8,11,14-eicosapentaenoyl-CoA + H2O2 in the mitochondria. Acyl Coenzyme A Oxidase (EC 1.3.3.6), encoded by ACOX1. PMID 10407780, 7775433.
- (4Z,7Z,10Z,13Z,16Z)-docosapentaenoyl-CoA + CoA + H2O + NAD+ + O2 => (5Z,8Z,11Z,14Z,17Z)-eicosapentaenoyl-CoA + acetyl-CoA + H+ + H2O2 + NADH in the mitochondria. Beta Oxidation of Long Chain Fatty Acid (EC 4.2.1.74), encoded by ACADS or ACADM.
- (5Z,8Z,11Z,14Z,17Z)-eicosapentaenoyl-CoA + CoA + H2O + NAD+ => (6Z,9Z,12Z,15Z)-octadecatetraenoyl-CoA + acetyl-CoA + H+ + NADH in the mitochondria. Beta Oxidation of Fatty Acid (EC 4.2.1.74), encoded by ACADS or ACADM.
- (4Z,7Z,10Z,13Z,16Z,19Z)-docosahexaenoyl-CoA + CoA + H2O + NAD+ => (5Z,8Z,11Z,14Z,17Z)-eicosapentaenoyl-CoA + acetyl-CoA + H+ + NADH in the mitochondria. Beta Oxidation of Long Chain Fatty Acid (EC 4.2.1.74), encoded by ACADS or ACADM. PMID 2565344, 3035565.
- (15Z)-tetracosenoyl-CoA + 3 CoA + 3 H2O + 3 NAD+ + 3 O2 => 3 acetyl-CoA + 3 H+ + 3 H2O2 + 3 NADH + oleoyl-CoA in the peroxisome. Beta Oxidation of Long Chain Fatty Acid (EC 4.2.1.74), encoded by (ACAA1 and ACOX1 and HSD17B4) or (ACAA1 and ACOX1 and EHHADH).
- (9Z,12Z,15Z,18Z)-tetracosatetraenoyl-CoA + CoA + H2O + NAD+ + O2 => acetyl-CoA + H+ + H2O2 + NADH + (7Z,10Z,13Z,16Z)-docosatetraenoyl-CoA in the peroxisome. Beta Oxidation of Long Chain Fatty Acid (EC 4.2.1.74), encoded by (ACAA1 and ACOX1 and HSD17B4) or (ACAA1 and ACOX1 and EHHADH).
- (9Z,12Z,15Z,18Z,21Z)-tetracosapentaenoyl-CoA + CoA + H2O + NAD+ + O2 => acetyl-CoA + H+ + H2O2 + NADH + (7Z,10Z,13Z,16Z,19Z)-docosapentaenoyl-CoA in the peroxisome. Beta Oxidation of Long Chain Fatty Acid (EC 4.2.1.74), encoded by (ACAA1 and ACOX1 and HSD17B4) or (ACAA1 and ACOX1 and EHHADH).
- (6Z,9Z,12Z,15Z,18Z)-tetracosapentaenoyl-CoA + CoA + H2O + NAD+ + O2 => (4Z,7Z,10Z,13Z,16Z)-docosapentaenoyl-CoA + acetyl-CoA + H+ + H2O2 + NADH in the peroxisome. Beta Oxidation of Long Chain Fatty Acid (EC 4.2.1.74), encoded by (ACAA1 and ACOX1 and HSD17B4) or (ACAA1 and ACOX1 and EHHADH).
- (4Z,7Z,10Z,13Z,16Z)-docosapentaenoyl-CoA + CoA + H2O + NAD+ + O2 => acetyl-CoA + H+ + H2O2 + NADH + (5Z,8Z,11Z,14Z,17Z)-eicosapentaenoyl-CoA in the peroxisome. Beta Oxidation of Long Chain Fatty Acid (EC 4.2.1.74), encoded by (ACAA1 and ACOX1 and HSD17B4) or (ACAA1 and ACOX1 and EHHADH).
- CoA + H2O + NAD+ + (5Z,8Z,11Z,14Z,17Z)-eicosapentaenoyl-CoA => acetyl-CoA + H+ + NADH + (6Z,9Z,12Z,15Z)-octadecatetraenoyl-CoA in the peroxisome. Beta Oxidation of Long Chain Fatty Acid (EC 4.2.1.74), encoded by (ACAA1 and ACOX1 and EHHADH) or (ACAA1 and ACOX1 and HSD17B4).
- 5 CoA + 5 H2O + 5 NAD+ + O2 + (6Z,9Z,12Z,15Z)-octadecatetraenoyl-CoA => 5 acetyl-CoA + 5 H+ + H2O2 + 5 NADH + octanoyl-CoA in the peroxisome. Beta Oxidation of Long Chain Fatty Acid (EC 4.2.1.74), encoded by (ACAA1 and ACOX1 and HSD17B4) or (ACAA1 and ACOX1 and EHHADH).
- CoA + H2O + NAD+ + O2 + (6Z,9Z,12Z,15Z)-octadecatetraenoyl-CoA => acetyl-CoA + H+ + H2O2 + NADH + 4,7,10,13-Hexadecatetraenoyl Coenzyme A in the peroxisome. Fatty Acid Beta Oxidation (C18:4->C16:4), Peroxisomal, encoded by ACAA1 and ACOX1 and EHHADH and HSD17B4. PMID 20558530.
- O2 + 4,7,10,13-Hexadecatetraenoyl Coenzyme A => H2O2 + 2,4,7,10,13-Hexadecapentaenoyl Coenzyme A in the peroxisome. Fatty Acid Beta Oxidation (C16:4->C16:5), Peroxisomal, encoded by ACOX1. PMID 18536048, 17458872.
- H+ + NADPH + 2,4,7,10,13-Hexadecapentaenoyl Coenzyme A => NADP+ + 3,7,10,13-Hexadecatetraenoyl Coenzyme A in the peroxisome. Fatty Acid Beta Oxidation (C16:5->C16:4), Peroxisomal, encoded by DECR2. PMID 11514237.
- 3,7,10,13-Hexadecatetraenoyl Coenzyme A => 2,7,10,13-Hexadecatetraenoyl Coenzyme A in the peroxisome. Isomerization (C16:4), Peroxisomal, encoded by ECI2 or EHHADH. PMID 2303409, 10419495.
- CoA + H2O + NAD+ + 2,7,10,13-Hexadecatetraenoyl Coenzyme A => acetyl-CoA + H+ + NADH + 5,8,11-Tetradecatrienoyl Coenzyme A in the peroxisome. Fatty Acid Beta Oxidation (C16:4->C14:3), Peroxisomal, encoded by ACAA1 and EHHADH and HSD17B4. PMID 7876265, 20558530.
- CoA + H2O + NAD+ + O2 + 5,8,11-Tetradecatrienoyl Coenzyme A => acetyl-CoA + H+ + H2O2 + NADH + 3,6,9-Dodecatrienoyl Coenzyme A in the peroxisome. Fatty Acid Beta Oxidation (C14:3->C12:3), Peroxisomal, encoded by ACAA1 and ACOX1 and EHHADH and HSD17B4. PMID 20558530.
- 3,6,9-Dodecatrienoyl Coenzyme A => 2,6,9-Dodecatrienoyl Coenzyme A in the peroxisome. Isomerization (C12:3), Peroxisomal, encoded by ECI2 or EHHADH. PMID 2303409, 10419495.
- CoA + H2O + NAD+ + 2,6,9-Dodecatrienoyl Coenzyme A => acetyl-CoA + H+ + NADH + 4,7-Decadienoyl Coenzyme A in the peroxisome. Fatty Acid Beta Oxidation (C12:3->C10:2), Peroxisomal, encoded by ACAA1 and EHHADH and HSD17B4. PMID 20558530, 20064629.
- O2 + 4,7-Decadienoyl Coenzyme A => H2O2 + 2,4,7-Decatrienoyl Coenzyme A in the peroxisome. Fatty Acid Beta Oxidation (C10:2->C10:3), Peroxisomal, encoded by ACOX1. PMID 18536048, 17458872.
- H+ + NADPH + 2,4,7-Decatrienoyl Coenzyme A => NADP+ + 3,7-Decadienoyl Coenzyme A in the peroxisome. Fatty Acid Beta Oxidation (C10:3->C10:2), Peroxisomal, encoded by DECR2. PMID 11514237.
- 3,7-Decadienoyl Coenzyme A => 2,7-Decadienoyl Coenzyme A in the peroxisome. Isomerization (C10:2), Peroxisomal, encoded by ECI2 or EHHADH. PMID 2303409, 10419495.
- CoA + H2O + NAD+ + 2,7-Decadienoyl Coenzyme A => acetyl-CoA + H+ + NADH + 5-Octenoyl Coenzyme A in the peroxisome. Fatty Acid Beta Oxidation (C10:2->C8:1), Peroxisomal, encoded by ACAA1 and EHHADH and HSD17B4. PMID 20558530.
- CoA + H2O + NAD+ + O2 + 5-Octenoyl Coenzyme A => acetyl-CoA + H+ + H2O2 + NADH + 3-Hexenoyl Coenzyme A in the peroxisome. Fatty Acid Beta Oxidation (C8:1->C6:1), Peroxisomal, encoded by ACAA1 and ACOX1 and EHHADH and HSD17B4. PMID 20558530.
- 3-Hexenoyl Coenzyme A => (2E)-hexenoyl-CoA in the peroxisome. Isomerization (C6:1), Peroxisomal, encoded by ECI2 or EHHADH. PMID 2303409, 10419495.
- (2E)-hexenoyl-CoA + CoA + H2O + NAD+ => acetyl-CoA + butyryl-CoA + H+ + NADH in the peroxisome. Fatty Acid Beta Oxidation (C6:1->C4:0), Peroxisomal, encoded by ACAA1 and EHHADH and HSD17B4. PMID 20064629.
- (4Z,7Z,10Z,13Z,16Z)-docosapentaenoyl-CoA + O2 => H2O2 + 2,4,7,10,13,16-Docosahexenoyl Coenzyme A in the peroxisome. Fatty Acid Beta Oxidation (C22:5->C22:6), Peroxisomal, encoded by ACOX1. PMID 18536048, 17458872.
- H+ + NADPH + 2,4,7,10,13,16-Docosahexenoyl Coenzyme A => NADP+ + 3,7,10,13,16-Docosapentenoyl Coenzyme A in the peroxisome. Fatty Acid Beta Oxidation (C22:6->C22:5), Peroxisomal, encoded by DECR2. PMID 11514237.
- 3,7,10,13,16-Docosapentenoyl Coenzyme A => 2,7,10,13,16-Docosapentenoyl Coenzyme A in the peroxisome. Isomerization (C22:5), Peroxisomal, encoded by ECI2 or EHHADH. PMID 2303409, 10419495.
- CoA + H2O + NAD+ + 2,7,10,13,16-Docosapentenoyl Coenzyme A => acetyl-CoA + H+ + NADH + 5,8,11,14-Eicosatetraenoyl Coenzyme A in the peroxisome. Fatty Acid Beta Oxidation (C22:5->C20:4), Peroxisomal, encoded by ACAA1 and EHHADH and HSD17B4. PMID 20064629.
- O2 + 5,8,11,14-Eicosatetraenoyl Coenzyme A => H2O2 + 2,5,8,11,14-Eicosapentaenoyl Coenzyme A in the peroxisome. Fatty Acid Beta Oxidation (C20:4->C20:5), Peroxisomal, encoded by ACOX1. PMID 18536048, 17458872.
- CoA + H2O + NAD+ + 2,5,8,11,14-Eicosapentaenoyl Coenzyme A => acetyl-CoA + H+ + NADH + 3,6,9,12-Octadecatetraenoyl Coenzyme A in the peroxisome. Fatty Acid Beta Oxidation (C20:5->C18:4), Peroxisomal, encoded by ACAA1 and EHHADH and HSD17B4. PMID 20064629.
- 3,6,9,12-Octadecatetraenoyl Coenzyme A => 2,6,9,12-Octadecatetraenoyl Coenzyme A in the peroxisome. Isomerization (C18:4), Peroxisomal, encoded by ECI2 or EHHADH. PMID 2303409, 10419495.
- CoA + H2O + NAD+ + 2,6,9,12-Octadecatetraenoyl Coenzyme A => acetyl-CoA + H+ + NADH + 4,7,10-Hexadecatrienoyl Coenzyme A in the peroxisome. Fatty Acid Beta Oxidation (C18:4->C16:3), Peroxisomal, encoded by ACAA1 and EHHADH and HSD17B4. PMID 20064629.
- O2 + 4,7,10-Hexadecatrienoyl Coenzyme A => H2O2 + 2,4,7,10-Hexadecatetraenoyl Coenzyme A in the peroxisome. Fatty Acid Beta Oxidation (C16:3->C16:4), Peroxisomal, encoded by ACOX1. PMID 18536048, 17458872.
- H+ + NADPH + 2,4,7,10-Hexadecatetraenoyl Coenzyme A => NADP+ + 3,7,10-Hexadecatrienoyl Coenzyme A in the peroxisome. Fatty Acid Beta Oxidation (C16:4->C16:3), Peroxisomal, encoded by DECR2. PMID 11514237.
- 3,7,10-Hexadecatrienoyl Coenzyme A => 2,7,10-Hexadecatrienoyl Coenzyme A in the peroxisome. Isomerization (C16:3), Peroxisomal, encoded by ECI2 or EHHADH. PMID 2303409, 10419495.
- CoA + H2O + NAD+ + 2,7,10-Hexadecatrienoyl Coenzyme A => acetyl-CoA + H+ + NADH + 5,8-Tetradecadienoyl Coenzyme A in the peroxisome. Fatty Acid Beta Oxidation (C16:3->C14:2), Peroxisomal, encoded by ACAA1 and EHHADH and HSD17B4. PMID 20558530.
- CoA + H2O + NAD+ + O2 + 5,8-Tetradecadienoyl Coenzyme A => acetyl-CoA + H+ + H2O2 + NADH + 3,6-Dodecadienoyl Coenzyme A in the peroxisome. Fatty Acid Beta Oxidation (C14:2->C12:2), Peroxisomal, encoded by ACAA1 and ACOX1 and EHHADH and HSD17B4. PMID 20558530.
- 3,6-Dodecadienoyl Coenzyme A => 2,6-Dodecadienoyl Coenzyme A in the peroxisome. Isomerization (C12:2), Peroxisomal, encoded by ECI2 or EHHADH. PMID 2303409, 10419495.
- CoA + H2O + NAD+ + 2,6-Dodecadienoyl Coenzyme A => 4-cis-decenoyl-CoA + acetyl-CoA + H+ + NADH in the peroxisome. Fatty Acid Beta Oxidation (C12:2->C10:1), Peroxisomal, encoded by ACAA1 and EHHADH and HSD17B4. PMID 20558530.
- 4-cis-decenoyl-CoA + FAD => 2-trans-4-cis-decadienoyl-CoA + FADH2 in the peroxisome. RE1519X (EC 1.3.99.13), encoded by ACOX1 or ACOX3. PMID 10407780, 11356167, 8973539.
- 2-trans-4-cis-decadienoyl-CoA + H+ + NADPH => NADP+ + trans-3-decenoyl-CoA in the peroxisome. Fatty Acid Beta Oxidation (C10:2->C10:1), Peroxisomal, encoded by DECR2. PMID 11514237.
- 4-cis-decenoyl-CoA + O2 => 2-trans-4-cis-decadienoyl-CoA + H2O2 in the peroxisome. Fatty Acid Beta Oxidation (C10:1->C10:2), Peroxisomal, encoded by ACOX1. PMID 18536048, 17458872.
- (6Z,9Z,12Z,15Z,18Z,21Z)-tetracosahexaenoyl-CoA + CoA + H2O + NAD+ + O2 => (4Z,7Z,10Z,13Z,16Z,19Z)-docosahexaenoyl-CoA + acetyl-CoA + H+ + H2O2 + NADH in the peroxisome. Beta Oxidation of Long Chain Fatty Acid (EC 4.2.1.74), encoded by (ACAA1 and ACOX1 and HSD17B4) or (ACAA1 and ACOX1 and EHHADH).
- (4Z,7Z,10Z,13Z,16Z,19Z)-docosahexaenoyl-CoA + CoA + H2O + NAD+ => acetyl-CoA + H+ + NADH + (5Z,8Z,11Z,14Z,17Z)-eicosapentaenoyl-CoA in the peroxisome. Beta Oxidation of Long Chain Fatty Acid (EC 4.2.1.74), encoded by (ACAA1 and ACOX1 and HSD17B4) or (ACAA1 and ACOX1 and EHHADH).
- CoA + H2O + hexacosanoyl-CoA + NAD+ + O2 => acetyl-CoA + H+ + H2O2 + NADH + tetracosanoyl-CoA in the peroxisome. Beta Oxidation of Long Chain Fatty Acid (EC 4.2.1.74), encoded by (ACAA1 and ACOX1 and HSD17B4) or (ACAA1 and ACOX1 and EHHADH).
- 2 CoA + 2 H2O + 2 NAD+ + 2 O2 + tetracosanoyl-CoA => 2 acetyl-CoA + eicosanoyl-CoA + 2 H+ + 2 H2O2 + 2 NADH in the peroxisome. Beta Oxidation of Long Chain Fatty Acid (EC 4.2.1.74), encoded by (ACAA1 and ACOX1 and HSD17B4) or (ACAA1 and ACOX1 and EHHADH).
- CoA + eicosanoyl-CoA + H2O + NAD+ + O2 => acetyl-CoA + H+ + H2O2 + NADH + stearoyl-CoA in the peroxisome. Beta Oxidation of Long Chain Fatty Acid (EC 4.2.1.74), encoded by (ACAA1 and ACOX1 and HSD17B4) or (ACAA1 and ACOX1 and EHHADH).
- CoA + H2O + NAD+ + O2 + stearoyl-CoA => acetyl-CoA + H+ + H2O2 + NADH + palmitoyl-CoA in the peroxisome. Beta Oxidation of Long Chain Fatty Acid (EC 2.3.1.16), encoded by (ACAA1 and ACOX1 and HSD17B4) or (ACAA1 and ACOX1 and EHHADH).
- 4 CoA + 4 H2O + 4 NAD+ + 4 O2 + palmitoyl-CoA => 4 acetyl-CoA + 4 H+ + 4 H2O2 + 4 NADH + octanoyl-CoA in the peroxisome. Beta Oxidation of Long Chain Fatty Acid (EC 4.2.1.74), encoded by (ACAA1 and ACOX1 and HSD17B4) or (ACAA1 and ACOX1 and EHHADH).
- L-carnitine + palmitoyl-CoA <=> CoA + L-palmitoylcarnitine in the peroxisome. Palmitoyl Coenzyme A:L-Carnitine O-Palmitoyltransferase (EC 2.3.1.21), encoded by CPT2 and CPT1A. PMID 1735445, 1988962, 2355017, 6361812, 7892212.
- CoA + H2O + NAD+ + O2 + palmitoyl-CoA => acetyl-CoA + H+ + H2O2 + myristoyl-CoA + NADH in the peroxisome. Fatty Acid Beta Oxidation (C16->C14), Peroxisomal, encoded by ACAA1 and ACOX1 and EHHADH and HSD17B4. PMID 11411544, 7876265.
- CoA + H2O + myristoyl-CoA + NAD+ + O2 => acetyl-CoA + H+ + H2O2 + lauroyl-CoA + NADH in the peroxisome. Fatty Acid Beta Oxidation (C14->C12), Peroxisomal, encoded by ACAA1 and ACOX1 and EHHADH and HSD17B4. PMID 11411544.
- CoA + H2O + lauroyl-CoA + NAD+ + O2 => acetyl-CoA + decanoyl-CoA + H+ + H2O2 + NADH in the peroxisome. Fatty Acid Beta Oxidation (C12->C10), Peroxisomal, encoded by ACAA1 and ACOX1 and EHHADH and HSD17B4. PMID 11411544.
- CoA + decanoyl-CoA + H2O + NAD+ + O2 => acetyl-CoA + H+ + H2O2 + NADH + octanoyl-CoA in the peroxisome. Fatty Acid Beta Oxidation (C10->C8), Peroxisomal, encoded by ACAA1 and ACOX1 and EHHADH and HSD17B4. PMID 11411544.
- CoA + H2O + NAD+ + O2 + tetracosanoyl-CoA => acetyl-CoA + docosanoyl-CoA + H+ + H2O2 + NADH in the peroxisome. Fatty Acid Beta Oxidation (C24->C22), Peroxisomal, encoded by ACAA1 and ACOX1 and EHHADH and HSD17B4.
- CoA + docosanoyl-CoA + H2O + NAD+ + O2 => acetyl-CoA + eicosanoyl-CoA + H+ + H2O2 + NADH in the peroxisome. Fatty Acid Beta Oxidation (C22->C20), Peroxisomal, encoded by ACAA1 and ACOX1 and EHHADH and HSD17B4. PMID 11124748.
- hexacosanoylcarnitine [cytosol] <=> hexacosanoylcarnitine [mitochondria]. Transport into the Mitochondria (Carnitine), encoded by SLC25A20.
- heptadecanoylcarnitine [cytosol] <=> heptadecanoylcarnitine [mitochondria]. Heptadecanoate Transport into the Mitochondria (EC 1.1.1.88), encoded by SLC25A20. PMID 14598172.
- cholesterol + PC-LD pool => cholesterol-ester pool + 2-lysolecithin pool in the extracellular. Lecithin-Cholesterol Acyltransferase (EC 2.3.1.43), encoded by LCAT. PMID 11435418, 11966470.
- tetracosanoylcarnitine [cytosol] <=> tetracosanoylcarnitine [mitochondria]. Transport into the Mitochondria (Carnitine), encoded by SLC25A20.
- (6Z,9Z)-octadecadienoylcarnitine [cytosol] <=> (6Z,9Z)-octadecadienoylcarnitine [mitochondria]. Transport into the Mitochondria (Carnitine) (EC 4.4.1.5), encoded by SLC25A20.
- linoleic-carnitine [cytosol] <=> linoleic-carnitine [mitochondria]. Transport into the Mitochondria (Carnitine), encoded by SLC25A20.
- gamma-linolenoylcarnitine [cytosol] <=> gamma-linolenoylcarnitine [mitochondria]. Transport into the Mitochondria (Carnitine), encoded by SLC25A20.
- malonyl-CoA + [ACP] <=> CoA + malonyl-[ACP] in the mitochondria. Malonyl Coenzyme A-Acp Transacylase, Mitochondrial (EC 2.3.1.39), encoded by MCAT. PMID 12882974.
- (15Z)-tetracosenoylcarnitine [cytosol] <=> (15Z)-tetracosenoylcarnitine [mitochondria]. Transport into the Mitochondria (Carnitine) (EC 1.14.13.39), encoded by SLC25A20.
- O-propanoylcarnitine [peroxisome] => O-propanoylcarnitine [cytosol]. Transport into the Cytosol from Peroxisome (Carnitine), no gene assigned. PMID 7654220.
- O-propanoylcarnitine [cytosol] <=> O-propanoylcarnitine [mitochondria]. Transport into the Mitochondria from Cytosol (Carnitine), encoded by SLC25A20. PMID 7654220.
- pentadecanoylcarnitine [cytosol] <=> pentadecanoylcarnitine [mitochondria]. Pentadecanoate Transport into the Mitochondria (EC 4.2.1.17), encoded by SLC25A20. PMID 14598172.
- (6Z,9Z,12Z,15Z)-octadecatetraenoylcarnitine [cytosol] <=> (6Z,9Z,12Z,15Z)-octadecatetraenoylcarnitine [mitochondria]. Transport into the Mitochondria (Carnitine) (EC 2.4.99.7), encoded by SLC25A20.
- (9Z,12Z,15Z,18Z,21Z)-tetracosapentaenoylcarnitine [cytosol] <=> (9Z,12Z,15Z,18Z,21Z)-tetracosapentaenoylcarnitine [mitochondria]. Transport into the Mitochondria (Carnitine), encoded by SLC25A20.
- (6Z,9Z,12Z,15Z,18Z)-tetracosapentaenoylcarnitine [cytosol] <=> (6Z,9Z,12Z,15Z,18Z)-tetracosapentaenoylcarnitine [mitochondria]. Transport into the Mitochondria (Carnitine) (EC 3.6.1.15), encoded by SLC25A20.
- (9Z,12Z,15Z,18Z)-tetracosatetraenoylcarnitine [cytosol] <=> (9Z,12Z,15Z,18Z)-tetracosatetraenoylcarnitine [mitochondria]. Transport into the Mitochondria (Carnitine), encoded by SLC25A20.
- (5Z,8Z,11Z,14Z,17Z)-eicosapentaenoylcarnitine [cytosol] <=> (5Z,8Z,11Z,14Z,17Z)-eicosapentaenoylcarnitine [mitochondria]. Transport into the Mitochondria (Carnitine) (EC 1.11.1.7), encoded by SLC25A20.
- tetradecenoylcarnitine(5) [cytosol] <=> tetradecenoylcarnitine(5) [mitochondria]. Transport into the Mitochondria (Carnitine) (EC 2.7.1.28), encoded by SLC25A20.
- ATP + CoA + palmitolate => AMP + PPi + (2E)-hexadecenoyl-CoA in the endoplasmic reticulum. Long-Chain-Fatty-Acid---Coa Ligase (EC 6.2.1.3), encoded by ACSL3 or SLC27A2 or ACSBG2 or LOC100675480 or ACSL5 or ACSL4. PMID 8584017.
- ATP + CoA + 8 H+ + stearidonic acid => AMP + PPi + stearoyl-CoA in the endoplasmic reticulum. Long-Chain-Fatty-Acid---Coa Ligase (EC 6.2.1.3), encoded by ACSL3 or SLC27A2 or ACSBG2 or LOC100675480 or ACSL5 or ACSL4. PMID 8584017.
- ATP + CoA + linolenate => AMP + gamma-linolenoyl-CoA + PPi in the endoplasmic reticulum. Long-Chain-Fatty-Acid---Coa Ligase (EC 6.2.1.3), encoded by ACSL3 or SLC27A2 or ACSBG2 or LOC100675480 or ACSL5 or ACSL4. PMID 8584017.
- gamma-linolenoyl-CoA + H+ + malonyl-CoA => CO2 + CoA + 3-oxo-dihomo-gamma-linolenoyl-CoA in the endoplasmic reticulum. RE3103R (EC 3.3.2.9), encoded by ELOVL2 or ELOVL5 or ELOVL1 or ELOVL6. PMID 10970790.
- 3-oxooleoyl-CoA + CoA => acetyl-CoA + palmitoleoyl-CoA in the mitochondria. Long-Chain-Acyl Coenzyme A Dehydrogenase (EC 2.3.1.86), encoded by (HADHB and ACAA2) or (ACAA1 and HADHB).
- NAD+ + (3S)-3-hydroxylinoleoyl-CoA <=> H+ + NADH + 3-oxolinoleoyl-CoA in the cytosol. 3-Hydroxyacyl Coenzyme A Dehydrogenase (EC 1.1.1.35), no gene assigned. PMID 7846063.
- ATP + CoA + linoleate <=> AMP + linoleoyl-CoA + PPi in the mitochondria. Long-Chain-Fatty-Acid- Coenzyme A Ligase (EC 6.2.1.3), encoded by ACSL3 or LOC100675480 or ACSL5 or ACSL4. PMID 10479480, 10675551, 11707336, 9784915.
- 5 CoA + 3 FAD + 5 H2O + linoleoyl-CoA + 5 NAD+ => 5 acetyl-CoA + 3 FADH2 + 5 H+ + 5 NADH + octanoyl-CoA in the mitochondria. Beta Oxidation of Fatty Acid (EC 4.2.1.74), encoded by ACADS or ACADM.
- CoA + FAD + H2O + linoleoyl-CoA + NAD+ => acetyl-CoA + FADH2 + H+ + NADH + 7,10-Hexadecadienoyl Coenzyme A in the mitochondria. Fatty Acid Beta Oxidation (C18:2->C16:2), Mitochondrial, encoded by HADHA and HADHB and ACADVL.
- CoA + FAD + H2O + NAD+ + 7,10-Hexadecadienoyl Coenzyme A => acetyl-CoA + FADH2 + H+ + NADH + 5,8-Tetradecadienoyl Coenzyme A in the mitochondria. Fatty Acid Beta Oxidation (C16:2->C14:2), Mitochondrial, encoded by HADHA and HADHB and ACADVL. PMID 20195903, 20490924.
- FAD + H2O + linoleoyl-CoA => FADH2 + 3-Hydroxyoctadecadienoyl Coenzyme A in the mitochondria. Fatty Acid Beta Oxidation (C18:2->C18:2Oh), Mitochondrial, encoded by HADHA and ACADVL. PMID 9510849.
- 3-Hydroxyoctadecadienoyl Coenzyme A [mitochondria] <=> 3-Hydroxyoctadecadienoyl Coenzyme A [cytosol]. Transport of 3-Hydroxyoctadecadienoyl Coenzyme A from Mitochondria into Cytosol, encoded by DBI. PMID 20511713, 11859412, 16908521, 8001684.
- ATP + CoA + linoleate <=> AMP + linoleoyl-CoA + PPi in the peroxisome. Long-Chain-Fatty-Acid- Coenzyme A Ligase (EC 6.2.1.3), encoded by ACSL3 or SLC27A2 or LOC100675480 or ACSL5 or ACSL4. PMID 10479480, 10675551, 11707336, 9784915.
- L-carnitine + linoleoyl-CoA => CoA + linoleic-carnitine in the peroxisome. Palmitoyl Coenzyme A:L-Carnitine O-Palmitoyltransferase (EC 2.3.1.21), encoded by CPT2 and CPT1A. PMID 1735445, 1988962, 2355017, 6361812, 7892212.
- FAD + linoleoyl-CoA <=> FADH2 + trans,cis,cis-2,9,12-octadecatrienoyl-CoA in the peroxisome. RE1516X (EC 1.3.99.13), encoded by ACOX1 or ACOX3. PMID 10407780, 11356167, 8973539.
- cis,cis-palmito-7,10-dienoyl-CoA + FAD <=> FADH2 + trans,cis,cis-2,7,10-hexadecatrienoyl-CoA in the peroxisome. RE1517X (EC 1.3.99.13), encoded by ACOX1 or ACOX3. PMID 10407780, 11356167, 8973539.
- cis,cis-myristo-5,8-dienoyl-CoA + FAD <=> FADH2 + trans-2-cis,cis-5,8-tetradecatrienoyl-CoA in the peroxisome. RE1518X (EC 1.3.99.13), encoded by ACOX1 or ACOX3. PMID 10407780, 11356167, 8973539.
- NAD+ + (3S)-3-hydroxy-cis,cis-palmito-7,10-dienoyl-CoA <=> H+ + NADH + 3-oxo-cis,cis-7,10-hexadecadienoyl-CoA in the cytosol. 3-Hydroxyacyl Coenzyme A Dehydrogenase (EC 1.1.1.35), no gene assigned. PMID 10407780, 7775433.
- NAD+ + 3(S)-hydroxy-(5Z,8Z)-tetradecadienoyl-CoA <=> H+ + NADH + 3-oxo-cis,cis-5,8-tetradecadienoyl-CoA in the cytosol. 3-Hydroxyacyl Coenzyme A Dehydrogenase (EC 1.1.1.35), no gene assigned. PMID 11451959.
- NAD+ + (3S)-3-hydroxydodec-cis-6-enoyl-CoA <=> H+ + NADH + 3-oxolaur-6-cis-enoyl-CoA in the cytosol. 3-Hydroxyacyl Coenzyme A Dehydrogenase (EC 1.1.1.35), no gene assigned. PMID 11451959.
- NAD+ + (S)-3-hydroxypalmitoleoyl-CoA <=> H+ + NADH + 3-oxopalmitoleoyl-CoA in the cytosol. 3-Hydroxyacyl Coenzyme A Dehydrogenase (EC 1.1.1.35), no gene assigned. PMID 11427448, 7923814, 8319713, 9920399.
- NAD+ + cis-(3S)-hydroxytetradec-7-enoyl-CoA <=> H+ + NADH + 3-oxomyrist-7-enoyl-CoA in the cytosol. 3-Hydroxyacyl Coenzyme A Dehydrogenase (EC 1.1.1.35), no gene assigned. PMID 11427448, 7923814, 8319713, 9920399.
- NAD+ + 3(S)-3-Hydroxydodecen-(5Z)-Oyl Coenzyme A <=> H+ + NADH + 3-Oxolaur-Cis-5-Enoyl Coenzyme A in the cytosol. 3-Hydroxyacyl Coenzyme A Dehydrogenase (EC 1.1.1.35), no gene assigned. PMID 11427448.
- ATP + CoA + palmitolate => AMP + palmitoleoyl-CoA + PPi in the mitochondria. Long-Chain-Fatty-Acid- Coenzyme A Ligase (EC 6.2.1.3), encoded by ACSL3 or LOC100675480 or ACSL5 or ACSL4. PMID 10479480, 9784915.
- ATP + CoA + palmitolate => AMP + palmitoleoyl-CoA + PPi in the peroxisome. Long-Chain-Fatty-Acid- Coenzyme A Ligase (EC 6.2.1.3), encoded by ACSL3 or SLC27A2 or LOC100675480 or ACSL5 or ACSL4. PMID 10479480, 9784915.
- FAD + palmitoleoyl-CoA <=> FADH2 + trans,cis-hexadeca-2,9-dienoyl-CoA in the peroxisome. RE2913X (EC 1.3.99.3), encoded by ACOX1 or ACOX3. PMID 1047780, 11135616, 8973539.
- (7Z)-tetradecenoyl-CoA + FAD <=> FADH2 + trans,cis-myristo-2,7-dienoyl-CoA in the peroxisome. RE2914X (EC 1.3.99.3), encoded by ACOX1 or ACOX3. PMID 1047780, 11135616, 8973539.
- FADH2 + Trans,Cis-Dodeca-2,5-Dienoyl Coenzyme A <=> (5Z)-dodecenoyl-CoA + FAD in the mitochondria. RE2915M (EC 1.3.99.3), encoded by ACADM or ACADSB or ACOX1 or ACADL. PMID 1047780, 11135616, 8973539.
- FADH2 + Trans,Cis-Dodeca-2,5-Dienoyl Coenzyme A <=> (5Z)-dodecenoyl-CoA + FAD in the peroxisome. RE2915X (EC 1.3.99.3), encoded by ACOX1 or ACOX3. PMID 1047780, 11135616, 8973539.
- H2O + Trans,Cis-Dodeca-2,5-Dienoyl Coenzyme A <=> 3(S)-3-Hydroxydodecen-(5Z)-Oyl Coenzyme A in the mitochondria. Enoyl Coenzyme A Hydratase (EC 4.2.1.17), encoded by HADHA or HADHB or EHHADH or ECHS1. PMID 10407780, 7923814, 9568246, 9920399.
- NAD+ + 3(S)-3-Hydroxydodecen-(5Z)-Oyl Coenzyme A <=> H+ + NADH + 3-Oxolaur-Cis-5-Enoyl Coenzyme A in the mitochondria. 3-Hydroxyacyl Coenzyme A Dehydrogenase (EC 1.1.1.35), encoded by HSD17B10 or HADHA or HADHB or EHHADH or HADH or HSD17B4. PMID 11427448.
- H2O + Trans,Cis-Dodeca-2,5-Dienoyl Coenzyme A <=> 3(S)-3-Hydroxydodecen-(5Z)-Oyl Coenzyme A in the peroxisome. Enoyl Coenzyme A Hydratase (EC 4.2.1.17), encoded by EHHADH. PMID 10407780, 7923814, 9568246, 9920399.
- NAD+ + 3(S)-3-Hydroxydodecen-(5Z)-Oyl Coenzyme A <=> H+ + NADH + 3-Oxolaur-Cis-5-Enoyl Coenzyme A in the peroxisome. 3-Hydroxyacyl Coenzyme A Dehydrogenase (EC 1.1.1.35), encoded by EHHADH or HSD17B4. PMID 11427448.
- cis,cis-myristo-5,8-dienoyl-CoA + O2 => H2O2 + trans-2-cis,cis-5,8-tetradecatrienoyl-CoA in the mitochondria. Acyl Coenzyme A Oxidase (EC 1.3.3.6), encoded by ACOX1. PMID 10407780, 7775433.
- trans-2-cis,cis-5,8-tetradecatrienoyl-CoA <=> (3E,5Z,8Z)-Tetradecatrienoyl Coenzyme A in the mitochondria. Dodecenoyl Coenzyme A Isomerase (EC 5.3.3.8), encoded by ECI2 or ECI1 or EHHADH. PMID 10407780, 7775433.
- (3E,5Z,8Z)-Tetradecatrienoyl Coenzyme A <=> Trans-2-Cis,Cis-4,8-Tetradecatrienoyl Coenzyme A in the mitochondria. RE3000M (EC 2.3.1.16), encoded by ENSLAFG00000018569 or LOC100655872 or ENSLAFG00000029243. PMID 10407780, 7775433.
- H+ + NADPH + Trans-2-Cis,Cis-4,8-Tetradecatrienoyl Coenzyme A <=> NADP+ + Trans-3-Cis-8-Tetradecadienoyl Coenzyme A in the mitochondria. 2,4-Dienoyl Coenzyme A Reductase (NADPH) (EC 1.3.1.34), encoded by DECR1. PMID 10407780, 7775433.
- Trans-2-Cis-8-Tetradecadienoyl Coenzyme A <=> Trans-3-Cis-8-Tetradecadienoyl Coenzyme A in the mitochondria. Dodecenoyl Coenzyme A Isomerase (EC 5.3.3.8), encoded by ECI2 or ECI1 or EHHADH. PMID 10407780, 7775433.
- H2O + Trans-2-Cis-8-Tetradecadienoyl Coenzyme A <=> (3S)-3-Hydroxy-Cis-8-Tetradecenoyl Coenzyme A in the mitochondria. Enoyl Coenzyme A Hydratase (EC 4.2.1.17), encoded by HADHA or HADHB or EHHADH or ECHS1. PMID 10407780, 7775433.
- NAD+ + (3S)-3-Hydroxy-Cis-8-Tetradecenoyl Coenzyme A <=> H+ + NADH + 3-Oxo-Cis-8-Tetradecenoyl Coenzyme A in the mitochondria. 3-Hydroxyacyl Coenzyme A Dehydrogenase (EC 1.1.1.35), encoded by HSD17B10 or EHHADH or HADH or HSD17B4. PMID 10407780, 7775433.
- ATP + CoA + phytanic acid <=> AMP + PPi + 3(S)-Phytanoyl Coenzyme A in the cytosol. Phytanate- Coenzyme A Ligase (EC 6.2.1.24), no gene assigned. PMID 11356164.
- ATP + CoA + phytanic acid <=> AMP + PPi + 3(S)-Phytanoyl Coenzyme A in the peroxisome. Phytanate- Coenzyme A Ligase (EC 6.2.1.24), encoded by SLC27A2. PMID 11356164.
- AKG + O2 + 3(S)-Phytanoyl Coenzyme A => CO2 + succinate + 3(S)-2-Hydroxyphytanoyl Coenzyme A in the peroxisome. Phytanoyl Coenzyme A Dioxygenase (EC 1.14.11.18), encoded by PHYH. PMID 8954107.
- 3(S)-2-Hydroxyphytanoyl Coenzyme A <=> 2(S)-pristanal + formyl-CoA in the peroxisome. RE3072X (EC 1.2.1.3), encoded by HACL1. PMID 10468558.
- 2(S)-pristanal + H2O + NAD+ <=> 2 H+ + NADH + pristanic acid in the peroxisome. Long-Chain-Aldehyde Dehydrogenase (EC 1.2.1.48), no gene assigned. PMID 11356164, 9662422.
- ATP + CoA + pristanic acid <=> (2S)-pristanoyl-CoA + AMP + PPi in the peroxisome. Long-Chain-Fatty-Acid- Coenzyme A Ligase (EC 6.2.1.3), encoded by ACSL3 or SLC27A2 or LOC100675480 or ACSL5 or ACSL4. PMID 11060359, 11356164.
- ATP + CoA + pristanic acid => AMP + PPi + Pristanoyl Coenzyme A in the peroxisome. Fatty Acid Activation (C15), Peroxisomal, encoded by SLC27A2. PMID 11591435, 10198260.
- 3 CoA + 3 H2O + 3 NAD+ + 2 O2 + Pristanoyl Coenzyme A => acetyl-CoA + 5 H+ + 2 H2O2 + 3 NADH + 2 propanoyl-CoA + 4,8-Dimethylnonanoyl Coenzyme A in the peroxisome. Peroxisomal Lumped Long Chain Fatty Acid Oxidation (EC 3.1.4.17), encoded by ACAA1 and EHHADH and HSD17B4 and ACOX3. PMID 11591435, 12814641, 15599942, 1679347, 7487879, 8188243.
- L-carnitine + 4,8-Dimethylnonanoyl Coenzyme A <=> CoA + 4,8-dimethylnonanoylcarnitine in the peroxisome. Carnitine Dimethyl Nonanoyl Transferase, Revsible, Peroxisomal (EC 2.3.1.7), encoded by CROT or CRAT. PMID 15464416, 7829107.
- H2O + Pristanoyl Coenzyme A => CoA + H+ + pristanic acid in the peroxisome. Peroxisomal Acyl Coenzyme A Thioesterase, encoded by LOC100670605. PMID 10944470.
- CoA + H2O + NAD+ + O2 + Pristanoyl Coenzyme A => 4,8,12-trimethyltridecanoyl-CoA + H+ + H2O2 + NADH + propanoyl-CoA in the peroxisome. Fatty Acid Beta Oxidation (C15Br->C13Br), Peroxisomal, encoded by ACAA1 and EHHADH and HSD17B4 and ACOX3. PMID 11591435.
- 4,8,12-trimethyltridecanoyl-CoA + CoA + H2O + NAD+ + O2 => acetyl-CoA + H+ + H2O2 + NADH + 2,6,10-Trimethyl Undecanoyl Coenzyme A in the peroxisome. Fatty Acid Beta Oxidation (C13Br->C11Br), Peroxisomal, encoded by ACAA1 and EHHADH and HSD17B4 and ACOX3. PMID 11591435.
- CoA + H2O + NAD+ + O2 + 2,6,10-Trimethyl Undecanoyl Coenzyme A => H+ + H2O2 + NADH + propanoyl-CoA + 4,8-Dimethylnonanoyl Coenzyme A in the peroxisome. Fatty Acid Beta Oxidation (C11Br->C9Br), Peroxisomal, encoded by ACAA1 and EHHADH and HSD17B4 and ACOX3. PMID 11591435.